Glutamate metabolism in Bacillus nealsonii AAU1
Subsystem of AGORA2 Bacillus nealsonii AAU1, a genome-scale metabolic model of Bacillus nealsonii AAU1, version 2.01. It holds 11 reactions and 16 genes.

- 1-Pyrroline-5-carboxylate + 2 H2O + NAD+ → L-glutamate + H+ + NADH in the cytosol. 1-pyrroline-5-carboxylate dehydrogenase (EC 1.5.1.12), encoded by g.31084.CDS.4896.
- ATP + L-glutamate + Ammonium → ADP + L-glutamine + H+ + phosphate in the cytosol. Glutamine Synthetase (EC 6.3.1.2), encoded by 1202533.3.4470_18.peg or 1202533.3.4471_18.peg or 1202533.3.4662_18.peg.
- L-glutamine + H2O → L-glutamate + Ammonium in the cytosol. glutaminase (EC 1.4.1.13, 1.4.7.1, 3.5.1.2, 3.5.1.38, 4.3.3.6, 6.3.4.2, 6.3.5.2, 6.3.5.4, 6.3.5.5), encoded by 1202533.3.3249.peg.
- L-glutamate + H+ → 4-Aminobutanoate + CO2 in the cytosol. Glutamate Decarboxylase (EC 4.1.1.15), encoded by g.31084.CDS.470 or g.31084.CDS.4979.
- L-glutamate + H2O + NAD+ → 2-Oxoglutarate + H+ + NADH + Ammonium in the cytosol. glutamate dehydrogenase (NAD) (EC 1.4.1.4), encoded by 1202533.3.2609_6.peg.
- 2-Oxoglutarate + D-alanine ⇌ D-Glutamate + Pyruvate in the cytosol. D-alanine transaminase (EC 2.6.1.21), encoded by g.31084.CDS.2706 or g.31084.CDS.3488.
- D-Glutamate ⇌ L-glutamate in the cytosol. glutamate racemase (EC 5.1.1.3), encoded by 1202533.3.1094.peg.
- L-glutamate + H2O + NADP+ ⇌ 2-Oxoglutarate + H+ + NADPH + Ammonium in the cytosol. glutamate dehydrogenase (NADP) (EC 1.4.1.4), encoded by 1202533.3.3680_8.peg.
- 2 L-glutamate + NADP+ ⇌ 2-Oxoglutarate + L-glutamine + H+ + NADPH in the cytosol. L-Glutamate:NADP+ oxidoreductase (transaminating) (EC 1.4.1.13), encoded by g.31084.CDS.3951 and g.31084.CDS.3753.
- 2-Oxoglutarate + L-glutamine + H+ + NADH → 2 L-glutamate + NAD+ in the cytosol. glutamate synthase (NADH2) (EC 1.4.1.13), encoded by 1202533.3.3348_1.peg or 1202533.3.3349_2.peg.
- L-Glutamate 5-semialdehyde + H2O + NAD+ → L-glutamate + 2 H+ + NADH in the cytosol. 1-pyrroline-5-carboxylate dehydrogenase (EC 1.5.1.12), encoded by g.31084.CDS.4896.